Pathway: Flagellar assembly - Fervidobacterium pennivorans
KEGG pathway fpe02040
Organism: Fervidobacterium pennivorans (Prokaryotes > Bacteria > Thermotogota > Fervidobacterium)
The steps and any description are KEGG's general ones. This genome's genes are matched to them by orthology.
Class: Cellular Processes > Cell motility

## Genes
* Ferpe_1915: flagellar hook-basal body complex protein FliE [K02408]
* Ferpe_1048: flagellar basal-body M-ring protein/flagellar hook-basal body protein FliF [K02409]
* Ferpe_1047: flagellar motor switch protein FliG [K02410]
* Ferpe_0491: flagellar biosynthesis/type III secretory pathway protein [K02411]
* Ferpe_0492: type III secretion system ATPase, FliI/YscN [K02412; EC 7.4.2.8]
* Ferpe_1900: flagellar export protein FliJ [K02413]
* Ferpe_0037: flagellar basal body-associated protein [K02415]
* Ferpe_0038: flagellar motor switch protein FliM [K02416]
* Ferpe_0039: flagellar motor switch protein FliN [K02417]
* Ferpe_0481: flagellar biosynthetic protein FliP [K02419]
* Ferpe_0974: flagellar biosynthetic protein FliQ [K02420]
* Ferpe_1155: flagellar biosynthesis pathway, component FliR [K02421]
* Ferpe_0175: flagellar biosynthesis protein FlhA [K02400]
* Ferpe_1156: flagellar biosynthetic protein FlhB [K02401]
* Ferpe_1059: flagella basal body P-ring formation protein FlgA [K02386]
* Ferpe_1913: flagellar basal-body rod protein FlgB [K02387]
* Ferpe_1914: flagellar basal-body rod protein FlgC [K02388]
* Ferpe_0032: flagellar hook capping protein [K02389]
* Ferpe_0033: flagellar hook-basal body proteins [K02390]
* Ferpe_1322: flagellar hook-basal body proteins [K02391]
* Ferpe_1321: flagellar basal-body rod protein FlgG [K02392]
* Ferpe_1058: flagellar basal body L-ring protein [K02393]
* Ferpe_1057: flagellar basal-body P-ring protein [K02394]
* Ferpe_1985: flagellar hook-associated protein FlgK [K02396]
* Ferpe_1986: flagellar hook-associated protein 3 [K02397]
* Ferpe_1847: flagellin/flagellar hook associated protein [K02406]
* Ferpe_1849: flagellin/flagellar hook associated protein [K02406]
* Ferpe_1852: flagellin/flagellar hook associated protein [K02406]
* Ferpe_0199: flagellar capping protein [K02407]
* Ferpe_1033: flagellar biosynthetic protein FliS [K02422]
* Ferpe_0035: flagellar motor component [K02556]
* Ferpe_0036: flagellar motor protein [K02557]
* Ferpe_1983: flagellar biosynthesis anti-sigma factor FlgM [K02398]
* Ferpe_0098: RNA polymerase sigma factor, sigma-70 family [K03086]
* Ferpe_1563: DNA-directed RNA polymerase specialized sigma subunit, sigma24 [K03092]
* Ferpe_0182: RNA polymerase, sigma 28 subunit, SigD/FliA/WhiG [K02405]
